One subsystem of EMBL GEMs Bacillus aquimaris TF 12 TF12, a genome-scale metabolic model of Bacillus aquimaris TF 12 TF12: 10 reactions and 2 genes.
The model file names no subsystems; reactions are grouped by the subsystem or pathway that their identifiers have in BiGG, VMH, KEGG or MetaCyc, so a group may be only a fragment of its pathway.

1. 3 Hydroxyacyl ACPCoA Transacylase
   (R)-3-Hydroxydecanoyl-[acyl-carrier protein] + Coenzyme A ⇌ Acyl carrier protein + (R)-Hydroxydecanoyl-CoA  (cytosol)
   Genes: WP_064092032.1

2. 3 Hydroxyacyl ACPCoA Transacylase
   (R)-3-Hydroxydodecanoyl-[acyl-carrier protein] + Coenzyme A ⇌ Acyl carrier protein + (R)-3-Hydroxydodecanoyl-CoA  (cytosol)
   Genes: WP_064092032.1

3. 3 Hydroxyacyl ACPCoA Transacylase
   (R)-3-Hydroxytetradecanoyl-[acyl-carrier protein] + Coenzyme A ⇌ Acyl carrier protein + (R)-3-hydroxytetradecanoyl-coa  (cytosol)
   Genes: WP_064092032.1

4. 3 Hydroxyacyl ACPCoA Transacylase
   (R)-3-Hydroxyhexanoyl-[acyl-carrier protein] + Coenzyme A ⇌ Acyl carrier protein + (R)-Hydroxyhexanoyl-CoA  (cytosol)
   Genes: WP_064092032.1

5. 3 Hydroxyacyl ACPCoA Transacylase
   (R)-3-Hydroxyoctanoyl-[acyl-carrier protein] + Coenzyme A ⇌ Acyl carrier protein + (R)-Hydroxyoctanoyl-CoA  (cytosol)
   Genes: WP_064092032.1

6. 3R  3 Hydroxyacyl CoANADP oxidoreductase, EC 1.1.1.36
   3-Oxooctanoyl-CoA + H+ + Nicotinamide adenine dinucleotide phosphate - reduced ⇌ Nicotinamide adenine dinucleotide phosphate + (R)-Hydroxyoctanoyl-CoA  (cytosol)
   Genes: WP_064091315.1

7. 3R  3 Hydroxyacyl CoANADP oxidoreductase, EC 1.1.1.36
   3-Oxohexanoyl-CoA + H+ + Nicotinamide adenine dinucleotide phosphate - reduced ⇌ Nicotinamide adenine dinucleotide phosphate + (R)-Hydroxyhexanoyl-CoA  (cytosol)
   Genes: WP_064091315.1

8. 3R  3 Hydroxyacyl CoANADP oxidoreductase, EC 1.1.1.36
   3-Oxotetradecanoyl-CoA + H+ + Nicotinamide adenine dinucleotide phosphate - reduced ⇌ Nicotinamide adenine dinucleotide phosphate + (R)-3-hydroxytetradecanoyl-coa  (cytosol)
   Genes: WP_064091315.1

9. R  Hydroxyacyl CoANADP oxidoreductase
   3-Oxododecanoyl-CoA + H+ + Nicotinamide adenine dinucleotide phosphate - reduced ⇌ Nicotinamide adenine dinucleotide phosphate + (R)-3-Hydroxydodecanoyl-CoA  (cytosol)
   Genes: WP_064091315.1

10. 3R  3 Hydroxyacyl CoANADP oxidoreductase, EC 1.1.1.36
   3-Oxodecanoyl-CoA + H+ + Nicotinamide adenine dinucleotide phosphate - reduced ⇌ Nicotinamide adenine dinucleotide phosphate + (R)-Hydroxydecanoyl-CoA  (cytosol)
   Genes: WP_064091315.1

Subsystem: PHAs Metabolism